A KEGG organism pathway
Organism: Arthrobacter jinronghuae (Prokaryotes > Bacteria > Actinomycetota > Arthrobacter)
Derived from the reference map by orthology, which does not show that the pathway is active here.
Only part of this genome's gene assignments is listed here.

[Genes]
- N2K98_17125: peptidoglycan-binding protein [K01448; EC 3.5.1.28]
- N2K98_00065: peptidylprolyl isomerase [K03767; EC 5.2.1.8]

Name of this pathway: Cationic antimicrobial peptide (CAMP) resistance - Arthrobacter jinronghuae
KEGG pathway ajr01503
Class: Human Diseases > Drug resistance: antimicrobial
